One subsystem of EMBL GEMs Bibersteinia trehalosi USDA ARS USMARC 192, a genome-scale metabolic model of Bibersteinia trehalosi USDA ARS USMARC 192: 16 reactions and 17 genes.
The model file names no subsystems; reactions are grouped by the subsystem or pathway that their identifiers have in BiGG, VMH, KEGG or MetaCyc, so a group may be only a fragment of its pathway.

1. Acetylornithine deacetylase, EC 3.5.1.16
   N2-Acetyl-L-ornithine + H2O => Acetate + Ornithine  (cytosol)

2. Ornithine carbamoyltransferase, EC 2.1.3.3
   Carbamoyl phosphate + Ornithine <=> L-Citrulline + H+ + Phosphate  (cytosol)
   Genes: WP_015432657.1

3. Argininosuccinate synthase, EC 6.3.4.5
   L-Aspartate + ATP + L-Citrulline => AMP + N(omega)-(L-Arginino)succinate + H+ + Diphosphate  (cytosol)
   Genes: WP_015432884.1 or WP_025267255.1

4. Argininosuccinate lyase, EC 4.3.2.1
   N(omega)-(L-Arginino)succinate <=> L-Arginine + Fumarate  (cytosol)
   Genes: WP_015432884.1 or WP_025267255.1

5. Acetylornithine transaminase, EC 2.6.1.11
   N2-Acetyl-L-ornithine + 2-Oxoglutarate <=> N-Acetyl-L-glutamate 5-semialdehyde + L-Glutamate  (cytosol)
   Genes: WP_015432111.1

6. N-acetyl-g-glutamyl-phosphate reductase, EC 1.2.1.38
   N-Acetyl-L-glutamate 5-semialdehyde + Nicotinamide adenine dinucleotide phosphate + Phosphate <=> N-Acetyl-L-glutamyl 5-phosphate + H+ + Nicotinamide adenine dinucleotide phosphate - reduced  (cytosol)
   Genes: WP_015432114.1

7. N-acetylglutamate synthase, EC 2.3.1.1
   Acetyl-CoA + L-Glutamate => N-Acetyl-L-glutamate + Coenzyme A + H+  (cytosol)
   Genes: WP_015432113.1

8. Acetylglutamate kinase, EC 2.7.2.8
   N-Acetyl-L-glutamate + ATP => N-Acetyl-L-glutamyl 5-phosphate + ADP  (cytosol)
   Genes: WP_015432112.1

9. Glutamate 5-kinase, EC 2.7.2.11
   ATP + L-Glutamate => ADP + L-Glutamate 5-phosphate  (cytosol)
   Genes: WP_015432574.1

10. Glutamate-5-semialdehyde dehydrogenase, EC 1.2.1.41
   L-Glutamate 5-phosphate + H+ + Nicotinamide adenine dinucleotide phosphate - reduced => L-Glutamate 5-semialdehyde + Nicotinamide adenine dinucleotide phosphate + Phosphate  (cytosol)
   Genes: WP_015431708.1

11. L-glutamate 5-semialdehyde dehydratase (spontaneous)
   L-Glutamate 5-semialdehyde => 1-Pyrroline-5-carboxylate + H+ + H2O  (cytosol)
   Genes: none (spontaneous)

12. 1-pyrroline-5-carboxylate dehydrogenase, EC 1.5.1.12
   1-Pyrroline-5-carboxylate + 2 H2O + Nicotinamide adenine dinucleotide => L-Glutamate + H+ + Nicotinamide adenine dinucleotide - reduced  (cytosol)
   Genes: WP_015431497.1

13. Pyrroline-5-carboxylate reductase, EC 1.5.1.2
   1-Pyrroline-5-carboxylate + 2 H+ + Nicotinamide adenine dinucleotide phosphate - reduced => Nicotinamide adenine dinucleotide phosphate + L-Proline  (cytosol)
   Genes: WP_015432628.1

14. Proline dehydrogenase, EC 1.5.99.8
   Flavin adenine dinucleotide oxidized + L-Proline => 1-Pyrroline-5-carboxylate + Flavin adenine dinucleotide reduced + H+  (cytosol)
   Genes: WP_015431497.1

15. Aminopeptidase (pro-gly)
   H2O + L-Prolinylglycine => Glycine + L-Proline  (cytosol)
   Genes: WP_015431997.1 or WP_015432218.1 or WP_015433008.1 or WP_015433030.1

16. Carbamoyl-phosphate synthase (glutamine-hydrolysing), EC 6.3.5.5
   2 ATP + L-Glutamine + H2O + Bicarbonate => 2 ADP + Carbamoyl phosphate + L-Glutamate + 2 H+ + Phosphate  (cytosol)
   Genes: WP_015433366.1 or WP_015433367.1 or (WP_015433366.1 and WP_015433367.1)

Genes: WP_015432112.1, WP_015432113.1, WP_015432111.1, WP_015432114.1, WP_015431997.1, WP_015432218.1, WP_015433008.1, WP_015433030.1, WP_015432884.1, WP_025267255.1, WP_015433366.1, WP_015433367.1, WP_015431708.1, WP_015432574.1, WP_015432657.1, WP_015431497.1, WP_015432628.1

Subsystem: Arginine and proline metabolism